Pentose phosphate pathway in Stutzerimonas degradans

Class: Carbohydrate degradation. Proteins placed by automatic annotation (unreviewed entries).

Sub-pathway: D-ribose 5-phosphate from D-ribulose 5-phosphate (non-oxidative stage)
Step 1 of 1: ribose-5-phosphate isomerase (EC 5.3.1.6). Genes: rpiA (CXK95_14295, A0A8E2QD19)
  aldehydo-D-ribose 5-phosphate = D-ribulose 5-phosphate [RHEA:14657]

Sub-pathway: D-glyceraldehyde 3-phosphate and beta-D-fructose 6-phosphate from D-ribose 5-phosphate and D-xylulose 5-phosphate (non-oxidative stage)
Step 2 of 3: transaldolase (EC 2.2.1.2). Genes: tal (CXK95_00110, A0A8E2QFB4)
  D-sedoheptulose 7-phosphate + D-glyceraldehyde 3-phosphate = D-erythrose 4-phosphate + beta-D-fructose 6-phosphate [RHEA:17053]

Sub-pathway: D-ribulose 5-phosphate from D-glucose 6-phosphate (oxidative stage)
Step 1 of 3: glucose-6-phosphate dehydrogenase (NADP(+)) (EC 1.1.1.49); glucose-6-phosphate dehydrogenase [NAD(P)(+)] (EC 1.1.1.363). Genes: zwf (CXK95_04585, A0A8E2QEA1), zwf (CXK95_15075, A0A8E2U159), zwf (CXK95_18430, A0A8E2U3B7)
  D-glucose 6-phosphate + NADP(+) = 6-phospho-D-glucono-1,5-lactone + NADPH + H(+) [RHEA:15841]
Step 2 of 3: 6-phosphogluconolactonase (EC 3.1.1.31). Genes: pgl (CXK95_04580, A0A8E2QE63), pgl (CXK95_18425, A0A8E2U2E2)
  6-phospho-D-glucono-1,5-lactone + H2O = 6-phospho-D-gluconate + H(+) [RHEA:12556]
